AGORA2 Paeniclostridium sordellii W2948: genome-scale metabolic model of Paeniclostridium sordellii W2948 (version 2.01)
AGORA2 reconstructs the metabolism of human-associated microbes: drafts from KBase/ModelSEED refined with the DEMETER pipeline (Heinken et al. 2023, PMID 36658342).

The model has 1091 reactions, 1005 metabolites and 699 genes. Metabolites by compartment: cytoplasm 865, extracellular 140.
Reactions are grouped by the subsystem they have in other AGORA2 strains.

Subsystems (reactions, genes):
- Exchange/demand reaction: 150, 110
- Glycerophospholipid metabolism: 148, 19
- Transport, extracellular: 148, 140
- Fatty acid synthesis: 92, 9
- Nucleotide interconversion: 44, 34
- Cell wall biosynthesis: 36, 21
- Glycolysis/gluconeogenesis: 29, 27
- Vitamin B12 metabolism: 23, 12
- Folate metabolism: 22, 17
- Pyrimidine synthesis: 22, 16
- Pyruvate metabolism: 18, 21
- Peptide metabolism: 18, 7
- Valine, leucine, and isoleucine metabolism: 17, 3
- Arginine and proline metabolism: 17, 34
- Aminosugar metabolism: 15, 19
- Ubiquinone and other terpenoid-quinone biosynthesis: 15, 1
- Terpenoid backbone biosynthesis: 14, 10
- Pentose phosphate pathway: 14, 15
- Phenylalanine metabolism: 13, 9
- Citric acid cycle: 12, 11
- Methionine and cysteine metabolism: 12, 13
- Pyrimidine catabolism: 12, 12
- Purine synthesis: 11, 9
- Glycine, serine, alanine, and threonine metabolism: 11, 11
- Propanoate metabolism: 10, 7
- Purine catabolism: 9, 11
- CoA synthesis: 9, 7
- Vitamin B2 metabolism: 9, 8
- NAD metabolism: 9, 10
- Glutamate metabolism: 8, 10
- Butanoate metabolism: 7, 5
- Glyoxylate and dicarboxylate metabolism: 7, 5
- Thiamine metabolism: 7, 10
- Pentose and glucuronate interconversions: 6, 6
- Alanine and aspartate metabolism: 6, 13
- Respiration: 6, 9
- Galactose metabolism: 6, 11
- Biotin metabolism: 5, 7
- Heme synthesis: 5, 5
- Lysine metabolism: 5, 6
- Vitamin B6 metabolism: 5, 3
- Fructose and mannose metabolism: 5, 5
- Histidine metabolism: 5, 5
- Glutathione metabolism: 4, 8
- Nucleotide salvage pathway: 4, 5
- Urea cycle: 4, 4
- Cholesterol metabolism: 4, 5
- Starch and sucrose metabolism: 4, 4
- Beta-alanine metabolism: 3, 1
- Plant polysaccharide degradation: 3, 1
- Tyrosine metabolism: 2, 10
- Tryptophan metabolism: 2, 1
- Fatty acid oxidation: 2, 3
- Sulfur metabolism: 2, 4
- tRNA Charging: 2, 2
- ROS detoxification: 2, 5
- Benzoate degradation: 1, 0
- Tetrahydrobiopterin metabolism: 1, 1
- Miscellaneous: 1, 1
- Naphthalene degradation: 1, 1
- Unassigned: 1, 3
- Oxidative phosphorylation: 1, 1
- Lipoate metabolism: 1, 1
- Biosynthesis of siderophore group nonribosomal peptides: 1, 1
- Selenoamino acid metabolism: 1, 1
- Others: 1, 1
- Reactions with no subsystem: 1, 0